Organism: Roseburia hominis A2-183, genome GCF_000225345.1 (Clostridia); 10 of 12 orthologous groups of one pathway present.

- ArgA, N-acetylglutamate synthase (COG1246; EC 2.3.1.1): RHOM_RS12575 (WP_014080703.1, 164 aa)
- ArgJ, Glutamate N-acetyltransferase (ornithine transacetylase) (COG1364; EC 2.3.1.1;EC 2.3.1.35): RHOM_RS05485 (WP_014079282.1, 408 aa)
- ArgB, N-acetylglutamate kinase (COG0548; EC 2.7.2.8): RHOM_RS05490 (WP_014079283.1, 299 aa)
- ArgC, N-acetyl-gamma-glutamylphosphate reductase (COG0002; EC 1.2.1.38): RHOM_RS05475 (WP_014079280.1, 351 aa)
- ArgD, Acetylornithine aminotransferase (COG4992; EC 2.6.1.11;EC 2.6.1.17): RHOM_RS05495 (WP_014079284.1, 397 aa)
- CarA, Carbamoylphosphate synthase small subunit (COG0505; EC 6.3.5.5): RHOM_RS02635 (WP_014078714.1, 361 aa)
- CarB, Carbamoylphosphate synthase large subunit (COG0458; EC 6.3.5.5): RHOM_RS02640 (WP_014078715.1, 1068 aa), RHOM_RS11685 (WP_014080518.1, 344 aa)
- ArgF, Ornithine carbamoyltransferase (COG0078; EC 2.1.3.3): RHOM_RS04155 (WP_014079013.1, 276 aa), RHOM_RS15255 (WP_014081167.1, 329 aa)
- ArgG, Argininosuccinate synthase (COG0137; EC 6.3.4.5): RHOM_RS05470 (WP_014079279.1, 409 aa)
- ArgH, Argininosuccinate lyase (COG0165; EC 4.3.2.1): RHOM_RS08395 (WP_014079870.1, 468 aa)
Not found in this genome: ArgD (COG0160), ArgE (COG0624)

Pathway or system: Arginine biosynthesis.
